Phenylalanine metabolism in unclassified Bacteroides (metagenomic species pangenome msp_0118)
Subsystem of Gut microbiome atlas model msp_0118, a genome-scale metabolic model of unclassified Bacteroides (metagenomic species pangenome msp_0118). It holds 9 reactions.
The model file names no subsystems; reactions are grouped by the subsystem or pathway that their identifiers have in BiGG, VMH, KEGG or MetaCyc, so a group may be only a fragment of its pathway.

- NAD + CoA + Acetaldehyde -> NADH + Acetyl-CoA + H+ in the cytosol. acetaldehyde:NAD+ oxidoreductase (CoA-acetylating) (EC 1.2.1.10), no gene assigned.
- 2-Oxoglutarate + L-Phenylalanine <-> L-Glutamate + Phenylpyruvate in the cytosol. L-Phenylalanine:2-oxoglutarate aminotransferase (EC 2.6.1.1, 2.6.1.1, 2.6.1.9, 2.6.1.5, 2.6.1.57, 2.6.1.58, 2.6.1.9), no gene assigned.
- S-Adenosyl-L-methionine + Caffeoyl-CoA -> S-Adenosyl-homocysteine + H+ + Feruloyl-CoA in the cytosol. S-Adenosyl-L-methionine:caffeoyl-CoA 3-O-methyltransferase (EC 2.1.1.104), no gene assigned.
- NADH + H+ + (E)-Cinnamate -> NAD + Phenylpropanoate in the cytosol. Phenylpropanoate:NAD+ delta2-oxidoreductase (EC 1.3.1.31), no gene assigned.
- H2O + H+ + 2-Phenylacetamide <-> NH3 + PACT in the cytosol. 2-phenylacetamide amidohydrolase (EC 3.5.1.4), no gene assigned.
- H2O + 2-Hydroxy-6-oxonona-2,4-diene-1,9-dioate -> Succinate + H+ + Oxopent-4-enoate in the cytosol. 2-hydroxy-6-ketonona-2,4-dienedioic acid hydrolase (EC 3.7.1.-), no gene assigned.
- H2O + 2-Hydroxy-6-ketononatrienedioate -> H+ + Fumarate + Oxopent-4-enoate in the cytosol. 2-hydroxy-6-ketononotrienedioate hydrolase (EC 3.7.1.-), no gene assigned.
- NADH + H+ + 3-Oxoadipyl-CoA -> NAD + (3S)-3-Hydroxyadipyl-CoA in the cytosol. (S)-3-hydroxyacyl-CoA:NAD+ oxidoreductase (EC 1.1.1.35), no gene assigned.
- H2O + 5-Carboxy-2-pentenoyl-CoA -> (3S)-3-Hydroxyadipyl-CoA in the cytosol. (3S)-3-hydroxyacyl-CoA hydro-lyase (EC 4.2.1.17), no gene assigned.